A KEGG organism pathway
Organism: Streptococcus canis (Prokaryotes > Bacteria > Bacilli > Streptococcus)
The steps and any description are KEGG's general ones. This genome's genes are matched to them by orthology.

[Reactions]
  Carbamoyl phosphate => Carbamate. ATP + Carbamate <=> ADP + Carbamoyl phosphate (R01395, EC 2.7.2.2). Catalysed by carbamate kinase: arcC1 (NCTC12191_00838), arcC (NCTC12191_01206).
  Ammonia => L-Glutamine. ATP + L-Glutamate + Ammonia <=> ADP + Orthophosphate + L-Glutamine (R00253, EC 6.3.1.2). Catalysed by glutamine synthetase: glnA (NCTC12191_00857).
  L-Glutamate <=> Ammonia. L-Glutamate + NADP+ + H2O <=> 2-Oxoglutarate + Ammonia + NADPH + H+ (R00248, EC 1.4.1.4). Catalysed by glutamate dehydrogenase (NADP+): gdh (NCTC12191_01818).
  CO2 => HCO3-. HCO3- + H+ <=> CO2 + H2O (R10092, EC 4.2.1.1). Catalysed by carbonic anhydrase: NCTC12191_00810.

Name of this pathway: Nitrogen metabolism - Streptococcus canis
KEGG pathway scai00910
Class: Metabolism > Energy metabolism
